A KEGG organism pathway
Organism: Manduca sexta (tobacco hornworm) (Eukaryotes > Animals > Insects > Lepidoptera)
Derived from the reference map by orthology, which does not show that the pathway is active here.

[Reaction sequence 1]
Step 1: Uracil <=> 5,6-Dihydrouracil. 5,6-Dihydrouracil + NADP+ <=> Uracil + NADPH + H+ (R00978, EC 1.3.1.2). Catalysed by dihydropyrimidine dehydrogenase (NADP+): su(r) (115442784).
Step 2: 5,6-Dihydrouracil <=> 3-Ureidopropionate. 5,6-Dihydrouracil + H2O <=> 3-Ureidopropionate (R02269, EC 3.5.2.2). Catalysed by dihydropyrimidinase: CRMP (115443825).
Step 3: 3-Ureidopropionate => beta-Alanine. 3-Ureidopropionate + H2O <=> beta-Alanine + CO2 + Ammonia (R00905, EC 3.5.1.6). Catalysed by beta-ureidopropionase: 119191615, 115440090, 115440888, 115449492.
Step 4: New starting compound: Thymine <=> (R)-5,6-Dihydrothymine. (R)-5,6-Dihydrothymine + NADP+ <=> Thymine + NADPH + H+ (R01415, EC 1.3.1.2). Catalysed by dihydropyrimidine dehydrogenase (NADP+): su(r).
Step 5: (R)-5,6-Dihydrothymine <=> (R)-3-Ureidoisobutyrate. (R)-5,6-Dihydrothymine + H2O <=> (R)-3-Ureidoisobutyrate (R03055, EC 3.5.2.2). Catalysed by dihydropyrimidinase: CRMP.
Step 6: (R)-3-Ureidoisobutyrate => (R)-3-Amino-2-methylpropanoate. (R)-3-Ureidoisobutyrate + H2O <=> (R)-3-Amino-2-methylpropanoate + CO2 + Ammonia (R04666, EC 3.5.1.6). Catalysed by beta-ureidopropionase: 119191615, 115440090, 115440888, 115449492.

[Reaction sequence 2]
Step 1: UDP => dUDP. dUDP + Thioredoxin disulfide + H2O <=> Thioredoxin + UDP (R02018, EC 1.17.4.1). Catalysed by ribonucleoside-diphosphate reductase subunit M1: RnrL (115451950); ribonucleoside-diphosphate reductase subunit M2: RnrS (115446593).
Step 2: dUDP <=> dUTP. ATP + dUDP <=> ADP + dUTP (R02331, EC 2.7.4.6). Catalysed by nucleoside-diphosphate kinase: awd (115453017), 115454259, nmdyn-D7 (115445438), 115445437; adenylate/nucleoside-diphosphate kinase: 115443471.
Step 3: dUTP => dUMP. dUTP + H2O <=> dUMP + Diphosphate (R02100, EC 3.6.1.23). Catalysed by dUTP diphosphatase: dUTPase (115451099).
Step 4: dUMP => dTMP. dUMP + 5,10-Methylenetetrahydrofolate <=> Dihydrofolate + dTMP (R02101, EC 2.1.1.45). Catalysed by thymidylate synthase: Tyms (115444597).
Step 5: dTMP => dTDP. ATP + dTMP <=> ADP + dTDP (R02094, EC 2.7.4.9). Catalysed by dTMP kinase: 115446466.
Step 6: dTDP <=> dTTP. ATP + dTDP <=> ADP + dTTP (R02093, EC 2.7.4.6). Catalysed by nucleoside-diphosphate kinase: awd, 115454259, nmdyn-D7, 115445437; adenylate/nucleoside-diphosphate kinase: 115443471.

[Reaction sequence 3]
Step 1: UMP <=> UDP. ATP + UMP <=> ADP + UDP (R00158, EC 2.7.4.14). Catalysed by UMP-CMP kinase: Dak1 (115451999).
Step 2: UDP <=> UTP. ATP + UDP <=> ADP + UTP (R00156, EC 2.7.4.6). Catalysed by nucleoside-diphosphate kinase: awd, 115454259, nmdyn-D7, 115445437; adenylate/nucleoside-diphosphate kinase: 115443471.
Step 3: UTP => CTP. ATP + UTP + Ammonia <=> ADP + Orthophosphate + CTP (R00571, EC 6.3.4.2). Catalysed by CTP synthase: Ctps (115445729). Alternatively: ATP + UTP + L-Glutamine + H2O <=> ADP + Orthophosphate + CTP + L-Glutamate (R00573, EC 6.3.4.2). Catalysed by CTP synthase: Ctps.
Step 4: CTP <=> CDP. ATP + CDP <=> ADP + CTP (R00570, EC 2.7.4.6). Catalysed by nucleoside-diphosphate kinase: awd, 115454259, nmdyn-D7, 115445437; adenylate/nucleoside-diphosphate kinase: 115443471.

[Reaction sequence 4]
Step 1: ADP => dADP. dADP + Thioredoxin disulfide + H2O <=> Thioredoxin + ADP (R02017, EC 1.17.4.1). Catalysed by ribonucleoside-diphosphate reductase subunit M1: RnrL; ribonucleoside-diphosphate reductase subunit M2: RnrS.
Step 2: dADP => dATP. ATP + dADP <=> ADP + dATP (R01137, EC 2.7.4.6). Catalysed by nucleoside-diphosphate kinase: awd, 115454259, nmdyn-D7, 115445437; adenylate/nucleoside-diphosphate kinase: 115443471.
Step 3: New starting compound: GDP => dGDP. dGDP + Thioredoxin disulfide + H2O <=> GDP + Thioredoxin (R02019, EC 1.17.4.1). Catalysed by ribonucleoside-diphosphate reductase subunit M1: RnrL; ribonucleoside-diphosphate reductase subunit M2: RnrS.
Step 4: dGDP => dGTP. ATP + dGDP <=> ADP + dGTP (R01857, EC 2.7.4.6). Catalysed by nucleoside-diphosphate kinase: awd, 115454259, nmdyn-D7, 115445437; adenylate/nucleoside-diphosphate kinase: 115443471.
Step 5: New starting compound: CDP => dCDP. dCDP + Thioredoxin disulfide + H2O <=> Thioredoxin + CDP (R02024, EC 1.17.4.1). Catalysed by ribonucleoside-diphosphate reductase subunit M1: RnrL; ribonucleoside-diphosphate reductase subunit M2: RnrS.
Step 6: dCDP <=> dCTP. ATP + dCDP <=> ADP + dCTP (R02326, EC 2.7.4.6). Catalysed by nucleoside-diphosphate kinase: awd, 115454259, nmdyn-D7, 115445437; adenylate/nucleoside-diphosphate kinase: 115443471.
Step 7: New starting compound: UDP => dUDP. Reaction R02018 (RnrL, RnrS), as in step 1 of reaction sequence 2.
Step 8: dUDP <=> dUTP. Reaction R02331 (awd, 115454259, nmdyn-D7, 115445437, 115443471), as in step 2 of reaction sequence 2.

[Reaction sequence 5]
Step 1: L-Glutamine => Carbamoyl phosphate. 2 ATP + L-Glutamine + HCO3- + H2O <=> 2 ADP + Orthophosphate + L-Glutamate + Carbamoyl phosphate (R00575, EC 6.3.5.5). Catalysed by carbamoyl-phosphate synthase / aspartate carbamoyltransferase / dihydroorotase: rudimentary (115443182).
Step 2: Carbamoyl phosphate => N-Carbamoyl-L-aspartate. Carbamoyl phosphate + L-Aspartate <=> Orthophosphate + N-Carbamoyl-L-aspartate (R01397, EC 2.1.3.2). Catalysed by carbamoyl-phosphate synthase / aspartate carbamoyltransferase / dihydroorotase: rudimentary.
Step 3: N-Carbamoyl-L-aspartate <=> (S)-Dihydroorotate. (S)-Dihydroorotate + H2O <=> N-Carbamoyl-L-aspartate (R01993, EC 3.5.2.3). Catalysed by carbamoyl-phosphate synthase / aspartate carbamoyltransferase / dihydroorotase: rudimentary.
Step 4: (S)-Dihydroorotate <=> Orotate. (S)-Dihydroorotate + Quinone <=> Orotate + Hydroquinone (R01868, EC 1.3.5.2). Catalysed by dihydroorotate dehydrogenase: Dhod (115442684).
Step 5: Orotate + 5-Phospho-alpha-D-ribose 1-diphosphate <=> Orotidine 5'-phosphate. Orotidine 5'-phosphate + Diphosphate <=> Orotate + 5-Phospho-alpha-D-ribose 1-diphosphate (R01870, EC 2.4.2.10). Catalysed by uridine monophosphate synthetase: r-l (115443665).
Step 6: Orotidine 5'-phosphate => UMP. Orotidine 5'-phosphate <=> UMP + CO2 (R00965, EC 4.1.1.23). Catalysed by uridine monophosphate synthetase: r-l.

[Further reactions]
* UMP => Uridine. UMP + H2O <=> Uridine + Orthophosphate (R00963, EC 3.1.3.5). Catalysed by 5'-nucleotidase: 115452802, Nt5b (115444035).
* Uridine => UMP. ATP + Uridine <=> ADP + UMP (R00964, EC 2.7.1.48). Catalysed by uridine kinase: l(2)k01209 (115447804), 119190946, 115450463.
* Uracil <=> Pseudouridine 5'-phosphate. Uracil + D-Ribose 5-phosphate <=> Pseudouridine 5'-phosphate + H2O (R01055, EC 4.2.1.70). Catalysed by pseudouridylate synthase / pseudouridine kinase: 115448982, 119191425.
* Uridine => UMP. UTP + Uridine <=> UDP + UMP (R00967). Catalysed by uridine kinase: l(2)k01209, 119190946, 115450463.
* Uridine => UMP. GTP + Uridine <=> GDP + UMP (R00968, EC 2.7.1.48). Catalysed by uridine kinase: l(2)k01209, 119190946, 115450463.
* Uridine => UMP. ITP + Uridine <=> IDP + UMP (R00970). Catalysed by uridine kinase: l(2)k01209, 119190946, 115450463.
* Uridine <=> Uracil. Uridine + Orthophosphate <=> Uracil + alpha-D-Ribose 1-phosphate (R01876, EC 2.4.2.3). Catalysed by uridine phosphorylase: 115455937, 115446677.
* Uridine => UMP. dGTP + Uridine <=> dGDP + UMP (R01880). Catalysed by uridine kinase: l(2)k01209, 119190946, 115450463.
* Uridine => UMP. dTTP + Uridine <=> dTDP + UMP (R02097). Catalysed by uridine kinase: l(2)k01209, 119190946, 115450463.
* Uridine => UMP. dCTP + Uridine <=> dCDP + UMP (R02327). Catalysed by uridine kinase: l(2)k01209, 119190946, 115450463.
* Uridine => UMP. dUTP + Uridine <=> dUDP + UMP (R02332). Catalysed by uridine kinase: l(2)k01209, 119190946, 115450463.
* UDP => UMP. UDP + H2O <=> UMP + Orthophosphate (R00155, EC 3.6.1.6). Catalysed by ectonucleoside triphosphate diphosphohydrolase 5/6: NTPase (115452212), 115446836; soluble calcium-activated nucleotidase 1: 115443613.
* dUMP => dUDP. ATP + dUMP <=> ADP + dUDP (R02098, EC 2.7.4.9). Catalysed by dTMP kinase: 115446466.
* dUMP => Deoxyuridine. dUMP + H2O <=> Deoxyuridine + Orthophosphate (R02102, EC 3.1.3.5, 3.1.3.89). Catalysed by 5'-nucleotidase: 115452802, Nt5b; 5'-deoxynucleotidase: 115445440.
* Deoxyuridine => dUMP. ATP + Deoxyuridine <=> ADP + dUMP (R02099, EC 2.7.1.145). Catalysed by deoxynucleoside kinase: 115450116, 115448679.
* Deoxyuridine <=> Uracil. Deoxyuridine + Orthophosphate <=> Uracil + 2-Deoxy-D-ribose 1-phosphate (R02484, EC 2.4.2.3). Catalysed by uridine phosphorylase: 115455937, 115446677.
* dTMP => Thymidine. dTMP + H2O <=> Thymidine + Orthophosphate (R01569, EC 3.1.3.5, 3.1.3.89). Catalysed by 5'-nucleotidase: 115452802, Nt5b; 5'-deoxynucleotidase: 115445440.
* Thymidine => dTMP. ATP + Thymidine <=> ADP + dTMP (R01567, EC 2.7.1.145). Catalysed by deoxynucleoside kinase: 115450116, 115448679.
* Cytidine => CMP. ATP + Cytidine <=> ADP + CMP (R00513, EC 2.7.1.48). Catalysed by uridine kinase: l(2)k01209, 119190946, 115450463.
* CMP => Cytidine. CMP + H2O <=> Cytidine + Orthophosphate (R00511, EC 3.1.3.5, 3.1.3.91). Catalysed by 5'-nucleotidase: 115452802, Nt5b; 7-methylguanosine nucleotidase: 119188354, cN-IIIB (115445701).
* Cytidine => CMP. UTP + Cytidine <=> UDP + CMP (R00516). Catalysed by uridine kinase: l(2)k01209, 119190946, 115450463.
* CMP <=> CDP. ATP + CMP <=> ADP + CDP (R00512, EC 2.7.4.14). Catalysed by UMP-CMP kinase: Dak1.
* dCMP => dUMP. dCMP + H2O <=> dUMP + Ammonia (R01663, EC 3.5.4.12). Catalysed by dCMP deaminase: 115441003.
* dCMP => Deoxycytidine. dCMP + H2O <=> Deoxycytidine + Orthophosphate (R01664, EC 3.1.3.5, 3.1.3.89). Catalysed by 5'-nucleotidase: 115452802, Nt5b; 5'-deoxynucleotidase: 115445440.
* Deoxycytidine => dCMP. ATP + Deoxycytidine <=> ADP + dCMP (R01666, EC 2.7.1.145). Catalysed by deoxynucleoside kinase: 115450116, 115448679.
* dCMP <=> dCDP. ATP + dCMP <=> ADP + dCDP (R01665, EC 2.7.4.14). Catalysed by UMP-CMP kinase: Dak1.
* 2'-Deoxy-5-hydroxymethylcytidine-5'-diphosphate => 2'-Deoxy-5-hydroxymethylcytidine-5'-triphosphate. 2'-Deoxy-5-hydroxymethylcytidine-5'-diphosphate + ATP <=> 2'-Deoxy-5-hydroxymethylcytidine-5'-triphosphate + ADP (R00139, EC 2.7.4.6). Catalysed by nucleoside-diphosphate kinase: awd, 115454259, nmdyn-D7, 115445437.
* Deoxycytidine => Deoxyuridine. Deoxycytidine + H2O <=> Deoxyuridine + Ammonia (R02485, EC 3.5.4.5). Catalysed by cytidine deaminase: 115444379.
* Cytidine => CMP. GTP + Cytidine <=> GDP + CMP (R00517, EC 2.7.1.48). Catalysed by uridine kinase: l(2)k01209, 119190946, 115450463.
* Cytidine => CMP. dATP + Cytidine <=> dADP + CMP (R01548). Catalysed by uridine kinase: l(2)k01209, 119190946, 115450463.
* Cytidine => Uridine. Cytidine + H2O <=> Uridine + Ammonia (R01878, EC 3.5.4.5). Catalysed by cytidine deaminase: 115444379.
* Cytidine => CMP. dGTP + Cytidine <=> dGDP + CMP (R02091). Catalysed by uridine kinase: l(2)k01209, 119190946, 115450463.
* Cytidine => CMP. dCTP + Cytidine <=> dCDP + CMP (R02371). Catalysed by uridine kinase: l(2)k01209, 119190946, 115450463.
* Cytidine => CMP. dUTP + Cytidine <=> dUDP + CMP (R02372). Catalysed by uridine kinase: l(2)k01209, 119190946, 115450463.
* P1,P4-Bis(5'-uridyl) tetraphosphate => UTP. P1,P4-Bis(5'-uridyl) tetraphosphate + H2O <=> UTP + UMP (R00969, EC 3.6.1.17). Catalysed by bis(5'-nucleosidyl)-tetraphosphatase: Apf (115454892).
* Pseudouridine => Pseudouridine 5'-phosphate. ATP + Pseudouridine <=> ADP + Pseudouridine 5'-phosphate (R03315, EC 2.7.1.83). Catalysed by pseudouridylate synthase / pseudouridine kinase: 115448982, 119191425.

The pathway described above: Pyrimidine metabolism - Manduca sexta (tobacco hornworm)
KEGG pathway msex00240
Class: Metabolism > Nucleotide metabolism

[Modules complete in this genome]
* Pyrimidine degradation, uracil => beta-alanine, thymine => 3-aminoisobutanoate (M00046)
* Pyrimidine ribonucleotide biosynthesis, UMP => UDP/UTP,CDP/CTP (M00052)
* Deoxyribonucleotide biosynthesis, ADP/GDP/CDP/UDP => dATP/dGTP/dCTP/dUTP (M00053)
* Pyrimidine deoxyribonucleotide biosynthesis, UDP => dTTP (M00938)
